# Cell cycle organisation > mitosis and meiosis > meiotic recombination > DNA strand exchange > HOP2-MND1 presynaptic filament stabilization complex

Organism: Lupinus albus
Source: MapMan bin assignment (PLAZA 5.0)

Cell cycle organisation > mitosis and meiosis > meiotic recombination > DNA strand exchange > HOP2-MND1 presynaptic filament stabilization complex > component MND1 (1):
Lalb_Chr22g0349841

Cell cycle organisation > mitosis and meiosis > meiotic recombination > DNA strand exchange > HOP2-MND1 presynaptic filament stabilization complex > component HOP2 (1):
Lalb_Chr17g0342031

Identifier: 13.3.5.4.5
Parent bin: Cell cycle organisation > mitosis and meiosis > meiotic recombination > DNA strand exchange
Child terms with annotated genes: Cell cycle organisation > mitosis and meiosis > meiotic recombination > DNA strand exchange > HOP2-MND1 presynaptic filament stabilization complex > component MND1 (1); Cell cycle organisation > mitosis and meiosis > meiotic recombination > DNA strand exchange > HOP2-MND1 presynaptic filament stabilization complex > component HOP2 (1)
